Protein homeostasis > ubiquitin-proteasome system > membrane-associated protein degradation > CDC48-NPL4-UFD1 chaperone complex > component UFD1
Salvia bowleyana, MapMan bin assignment (PLAZA 5.0)

Identifier: 19.2.4.1.2
Parent bin: Protein homeostasis > ubiquitin-proteasome system > membrane-associated protein degradation > CDC48-NPL4-UFD1 chaperone complex

Genes assigned to this bin (2):
- SalBow1G8405
- SalBow6G3341
